Alanine, aspartate and glutamate metabolism - Thermotoga neapolitana
KEGG pathway tna00250
Organism: Thermotoga neapolitana (Prokaryotes > Bacteria > Thermotogota > Thermotoga)
Projected from a reference pathway through KEGG orthologs, so not all of it need apply to this organism.
Class: Metabolism > Amino acid metabolism

[Reactions]
- Succinate semialdehyde => Succinate. Succinate semialdehyde + NAD+ + H2O <=> Succinate + NADH + H+ (R00713, EC 1.2.1.16). Catalysed by succinate-semialdehyde dehydrogenase / glutarate-semialdehyde dehydrogenase: CTN_0372.
- Succinate semialdehyde => Succinate. Succinate semialdehyde + NADP+ + H2O <=> Succinate + NADPH + H+ (R00714, EC 1.2.1.16, 1.2.1.79). Catalysed by succinate-semialdehyde dehydrogenase / glutarate-semialdehyde dehydrogenase: CTN_0372.
- L-Glutamate <=> Ammonia + 2-Oxoglutarate. L-Glutamate + NAD+ + H2O <=> 2-Oxoglutarate + Ammonia + NADH + H+ (R00243, EC 1.4.1.3). Catalysed by glutamate dehydrogenase (NAD(P)+): CTN_1563.
- L-Glutamate <=> Ammonia + 2-Oxoglutarate. L-Glutamate + NADP+ + H2O <=> 2-Oxoglutarate + Ammonia + NADPH + H+ (R00248, EC 1.4.1.13, 1.4.1.3). Catalysed by glutamate dehydrogenase (NAD(P)+): CTN_1563; glutamate synthase (NADPH) small chain: CTN_0818, CTN_1354.
- L-Glutamine + 2-Oxoglutarate => L-Glutamate. 2 L-Glutamate + NADP+ <=> L-Glutamine + 2-Oxoglutarate + NADPH + H+ (R00114, EC 1.4.1.13). Catalysed by glutamate synthase (NADPH) small chain: CTN_0818, CTN_1354.
- L-Glutamate => L-Glutamine. ATP + L-Glutamate + Ammonia <=> ADP + Orthophosphate + L-Glutamine (R00253, EC 6.3.1.2). Catalysed by glutamine synthetase: CTN_1633.
- L-Glutamine => Ammonia + L-Glutamate. L-Glutamine + H2O <=> L-Glutamate + Ammonia (R00256, EC 3.5.1.2, 6.3.5.5). Catalysed by carbamoyl-phosphate synthase large subunit: CTN_0111, CTN_1820; carbamoyl-phosphate synthase small subunit: CTN_0110; phosphoribosylformylglycinamidine synthase subunit PurQ / glutaminase: CTN_1329.
- L-Glutamine => Carbamoyl phosphate. 2 ATP + L-Glutamine + HCO3- + H2O <=> 2 ADP + Orthophosphate + L-Glutamate + Carbamoyl phosphate (R00575, EC 6.3.5.5). Catalysed by carbamoyl-phosphate synthase large subunit: CTN_0111, CTN_1820; carbamoyl-phosphate synthase small subunit: CTN_0110.
- L-Glutamine => D-Glucosamine 6-phosphate. L-Glutamine + D-Fructose 6-phosphate <=> L-Glutamate + D-Glucosamine 6-phosphate (R00768, EC 2.6.1.16). Catalysed by glutamine---fructose-6-phosphate transaminase (isomerizing): CTN_0540, CTN_1764.
- L-Glutamine => 5-Phosphoribosylamine. 5-Phosphoribosylamine + Diphosphate + L-Glutamate <=> L-Glutamine + 5-Phospho-alpha-D-ribose 1-diphosphate + H2O (R01072, EC 2.4.2.14). Catalysed by amidophosphoribosyltransferase: CTN_1327.
- L-Aspartate <=> Oxaloacetate. L-Aspartate + 2-Oxoglutarate <=> Oxaloacetate + L-Glutamate (R00355, EC 2.6.1.1). Catalysed by aspartate aminotransferase: CTN_0885, CTN_1319.
- L-Aspartate => Fumarate. L-Aspartate <=> Fumarate + Ammonia (R00490, EC 4.3.1.1). Catalysed by aspartate ammonia-lyase: CTN_0228.
- L-Aspartate => N6-(1,2-Dicarboxyethyl)-AMP. GTP + IMP + L-Aspartate <=> GDP + Orthophosphate + N6-(1,2-Dicarboxyethyl)-AMP (R01135, EC 6.3.4.4). Catalysed by adenylosuccinate synthase: CTN_1471.
- N6-(1,2-Dicarboxyethyl)-AMP => Fumarate. N6-(1,2-Dicarboxyethyl)-AMP <=> Fumarate + AMP (R01083, EC 4.3.2.2). Catalysed by adenylosuccinate lyase: CTN_1472.
- L-Aspartate => N-Carbamoyl-L-aspartate. Carbamoyl phosphate + L-Aspartate <=> Orthophosphate + N-Carbamoyl-L-aspartate (R01397, EC 2.1.3.2). Catalysed by aspartate carbamoyltransferase: CTN_0816.
- L-Aspartate => N-(L-Arginino)succinate. ATP + L-Citrulline + L-Aspartate <=> AMP + Diphosphate + N-(L-Arginino)succinate (R01954, EC 6.3.4.5). Catalysed by argininosuccinate synthase: CTN_1184.
- N-(L-Arginino)succinate => Fumarate. N-(L-Arginino)succinate <=> Fumarate + L-Arginine (R01086, EC 4.3.2.1). Catalysed by argininosuccinate lyase: CTN_1183.

[Compounds on the reference map, across all species]
Ammonia; Pyruvate; L-Glutamate; 2-Oxoglutarate; Oxaloacetate; L-Alanine; Succinate; L-Aspartate; L-Glutamine; Fumarate; L-Asparagine; Citrate; Carbamoyl phosphate; Succinate semialdehyde; 4-Aminobutanoate; D-Glucosamine 6-phosphate; D-Aspartate; N-Carbamoyl-L-aspartate; 2-Oxoglutaramate; N-Acetyl-L-aspartate; 2-Oxosuccinamate; 5-Phosphoribosylamine; N-(L-Arginino)succinate; N6-(1,2-Dicarboxyethyl)-AMP; (S)-1-Pyrroline-5-carboxylate; N-Acetylaspartylglutamate; beta-Citryl-L-glutamate; N-Acetylaspartylglutamylglutamate

[Related pathways]
- Glycolysis / Gluconeogenesis; Citrate cycle (TCA cycle); Arginine biosynthesis; Purine metabolism; Pyrimidine metabolism; Glycine, serine and threonine metabolism; Monobactam biosynthesis; Lysine biosynthesis; Arginine and proline metabolism; Histidine metabolism; beta-Alanine metabolism; Cyanoamino acid metabolism; D-Amino acid metabolism; Glutathione metabolism; Amino sugar and nucleotide sugar metabolism; Pyruvate metabolism; Glyoxylate and dicarboxylate metabolism; Butanoate metabolism; C5-Branched dibasic acid metabolism; Nicotinate and nicotinamide metabolism; Pantothenate and CoA biosynthesis; Porphyrin metabolism; Nitrogen metabolism
